Organism: Campylobacter lari RM2100. Proteins placed by automatic annotation (unreviewed entries).

Sub-pathway: isopentenyl diphosphate from 1-deoxy-D-xylulose 5-phosphate
Step 1 of 6: 1-deoxy-D-xylulose-5-phosphate reductoisomerase (EC 1.1.1.267). Genes: dxr (Cla_1534, B9KE49)
  2-C-methyl-D-erythritol 4-phosphate + NADP(+) = 1-deoxy-D-xylulose 5-phosphate + NADPH + H(+) [RHEA:13717]

Pathway: isopentenyl diphosphate biosynthesis via DXP pathway (isoprenoid biosynthesis) in Campylobacter lari RM2100.
